Pathway: Sphingolipid metabolism - Paenibacillus sophorae
KEGG pathway psop00600
Organism: Paenibacillus sophorae (Prokaryotes > Bacteria > Bacilli > Paenibacillus)
The steps and any description are KEGG's general ones. This genome's genes are matched to them by orthology.
Class: Metabolism > Lipid metabolism

Reactions:
Digalactosylceramide => Galactosylceramide. Digalactosylceramide + H2O <=> Galactosylceramide + D-Galactose (R04019, EC 3.2.1.22). Catalysed by alpha-galactosidase: KP014_17030; alpha-galactosidase: KP014_07220, KP014_11350.
Gangliotriaosylceramide-II3 sulfate => Lactosylceramide sulfate. Gangliotriaosylceramide-II3 sulfate + H2O <=> Lactosylceramide sulfate + N-Acetyl-D-galactosamine (R12963, EC 3.2.1.52). Catalysed by hexosaminidase: KP014_04210.
Globoside => alpha-D-Galactosyl-(1->4)-beta-D-galactosyl-(1->4)-beta-D-glucosyl-(1<->1)-ceramide. alpha-D-Galactosyl-(1->4)-beta-D-galactosyl-(1->4)-beta-D-glucosyl-(1<->1)-ceramide + N-Acetyl-D-galactosamine <=> Globoside + H2O (R04184, EC 3.2.1.52). Catalysed by hexosaminidase: KP014_04210.
alpha-D-Galactosyl-(1->4)-beta-D-galactosyl-(1->4)-beta-D-glucosyl-(1<->1)-ceramide => Lactosylceramide. alpha-D-Galactosyl-(1->4)-beta-D-galactosyl-(1->4)-beta-D-glucosyl-(1<->1)-ceramide + H2O <=> D-Galactose + Lactosylceramide (R03618, EC 3.2.1.22). Catalysed by alpha-galactosidase: KP014_17030; alpha-galactosidase: KP014_07220, KP014_11350.
N-Acetyl-D-galactosaminyl-(N-acetylneuraminyl)-D-galactosyl-D-glucosylceramide => GM3. N-Acetyl-D-galactosaminyl-(N-acetylneuraminyl)-D-galactosyl-D-glucosylceramide + H2O <=> GM3 + N-Acetyl-D-galactosamine (R04586, EC 3.2.1.52). Catalysed by hexosaminidase: KP014_04210.
GA2 => Lactosylceramide. GA2 + H2O <=> Lactosylceramide + N-Acetyl-D-galactosamine (R03492, EC 3.2.1.52). Catalysed by hexosaminidase: KP014_04210.
